Clusters of the STRING functional association network
Organism: Corchorus olitorius

Mixed, incl. CXXC motif containing zinc binding protein, eukaryotic, and Mucilage extrusion from seed coat: COLO4_34437, COLO4_34347, COLO4_21022, COLO4_18309, COLO4_18308, COLO4_16185
Actin capping, and Positive regulation of actin filament depolymerization: COLO4_23534, COLO4_22318, COLO4_14811, COLO4_10521, COLO4_05242
Mostly uncharacterized, incl. Protein CHUP1-like, and Telomere repeat-binding protein, plant: COLO4_34507, COLO4_34452, COLO4_32482, COLO4_29524, COLO4_28521, COLO4_28473, COLO4_28043, COLO4_28047, COLO4_23052, COLO4_22697, COLO4_21715, COLO4_20924, COLO4_15936, COLO4_14785, COLO4_12352, COLO4_08902, COLO4_08006, COLO4_07168, COLO4_06343
Mostly uncharacterized, incl. Telomere repeat-binding protein, plant, and Protein TRIGALACTOSYLDIACYLGLYCEROL 4-like: COLO4_34507, COLO4_34452, COLO4_29524, COLO4_28521, COLO4_28473, COLO4_28047, COLO4_23052, COLO4_21715, COLO4_20924, COLO4_15936, COLO4_14785, COLO4_12352, COLO4_08006, COLO4_07168
Mixed, incl. Telomere repeat-binding protein, plant, and Protein TRIGALACTOSYLDIACYLGLYCEROL 4-like: COLO4_29524, COLO4_28521, COLO4_28473, COLO4_14785, COLO4_12352, COLO4_07168
Mixed, incl. Uncharacterized protein At3g49055-like, and Protein CHUP1-like: COLO4_34507, COLO4_34452, COLO4_28047, COLO4_20924, COLO4_08006
Mostly uncharacterized, incl. PLD-regulated protein1-like, and ProlycopenC2 and GRAM domain-containing protein At1g03370/At5g50170-like: COLO4_36467, COLO4_31951, COLO4_31668, COLO4_25321, COLO4_21064, COLO4_11837, COLO4_10792, COLO4_09209, COLO4_07858, COLO4_06580, COLO4_06069
Mixed, incl. PLD-regulated protein1-like, and ProlycopenC2 and GRAM domain-containing protein At1g03370/At5g50170-like: COLO4_31951, COLO4_31668, COLO4_11837, COLO4_10792, COLO4_07858, COLO4_06580
Clathrin light chain: COLO4_33668, COLO4_31505, COLO4_25688, COLO4_14549, COLO4_03728
Mostly uncharacterized, incl. START domain, and Membrane transport protein: COLO4_38184, COLO4_34987, COLO4_34959, COLO4_34643, COLO4_34049, COLO4_33614, COLO4_33480, COLO4_32683, COLO4_31740, COLO4_31574, COLO4_31134, COLO4_31123, COLO4_30973, COLO4_30845, COLO4_30088, COLO4_29229, COLO4_28591, COLO4_26462, COLO4_25820, COLO4_25714, COLO4_25675, COLO4_25543, COLO4_24106, COLO4_24023, COLO4_22203, COLO4_22174, COLO4_21987, COLO4_20981, COLO4_20885, COLO4_20582, COLO4_19222, COLO4_17785, COLO4_17048, COLO4_15000, COLO4_14468, COLO4_14430, COLO4_14278, COLO4_13154, COLO4_12847, COLO4_12612, COLO4_12238, COLO4_12242, COLO4_12002, COLO4_11896, COLO4_11733, COLO4_11390, COLO4_11389, COLO4_11110, COLO4_11076, COLO4_10442, COLO4_10431, COLO4_09892, COLO4_09652, COLO4_09607, COLO4_09413, COLO4_09034, COLO4_07005, COLO4_06268, COLO4_06156, COLO4_01864
Mostly uncharacterized, incl. START domain, and Membrane transport protein: COLO4_38184, COLO4_34987, COLO4_34959, COLO4_34643, COLO4_34049, COLO4_33614, COLO4_33480, COLO4_32683, COLO4_31740, COLO4_31574, COLO4_31134, COLO4_31123, COLO4_30973, COLO4_30845, COLO4_30088, COLO4_29229, COLO4_26462, COLO4_25820, COLO4_25714, COLO4_25675, COLO4_25543, COLO4_24106, COLO4_24023, COLO4_22203, COLO4_22174, COLO4_21987, COLO4_20981, COLO4_20885, COLO4_20582, COLO4_19222, COLO4_17785, COLO4_17048, COLO4_15000, COLO4_14468, COLO4_14430, COLO4_14278, COLO4_13154, COLO4_12847, COLO4_12612, COLO4_12238, COLO4_12242, COLO4_12002, COLO4_11896, COLO4_11733, COLO4_11390, COLO4_11389, COLO4_11110, COLO4_10442, COLO4_10431, COLO4_09892, COLO4_09413, COLO4_09034, COLO4_06268, COLO4_06156, COLO4_01864
Mostly uncharacterized, incl. Homeobox-leucine zipper protein GLABRA2/ANL2/PDF2/ATML1-like, and Membrane transport protein: COLO4_38184, COLO4_34987, COLO4_34959, COLO4_34643, COLO4_34049, COLO4_33614, COLO4_33480, COLO4_32683, COLO4_31740, COLO4_31134, COLO4_30973, COLO4_30845, COLO4_30088, COLO4_29229, COLO4_26462, COLO4_25820, COLO4_25714, COLO4_25675, COLO4_25543, COLO4_24106, COLO4_24023, COLO4_22203, COLO4_22174, COLO4_20885, COLO4_20582, COLO4_19222, COLO4_17785, COLO4_15000, COLO4_14468, COLO4_14430, COLO4_14278, COLO4_13154, COLO4_12847, COLO4_12238, COLO4_12242, COLO4_12002, COLO4_11896, COLO4_11733, COLO4_11390, COLO4_11389, COLO4_11110, COLO4_10442, COLO4_10431, COLO4_09892, COLO4_09413, COLO4_09034, COLO4_06268, COLO4_06156, COLO4_01864
Mostly uncharacterized, incl. Homeobox-leucine zipper protein GLABRA2/ANL2/PDF2/ATML1-like, and Membrane transport protein: COLO4_38184, COLO4_34987, COLO4_34959, COLO4_34643, COLO4_34049, COLO4_33614, COLO4_32683, COLO4_31740, COLO4_31134, COLO4_30973, COLO4_30845, COLO4_29229, COLO4_26462, COLO4_25820, COLO4_25714, COLO4_25543, COLO4_24106, COLO4_24023, COLO4_22203, COLO4_22174, COLO4_20885, COLO4_20582, COLO4_19222, COLO4_17785, COLO4_15000, COLO4_14468, COLO4_14430, COLO4_14278, COLO4_12847, COLO4_12238, COLO4_12242, COLO4_12002, COLO4_11896, COLO4_11390, COLO4_11389, COLO4_11110, COLO4_10442, COLO4_10431, COLO4_09892, COLO4_09413, COLO4_06268, COLO4_06156, COLO4_01864
Mostly uncharacterized, incl. Protein of unknown function DUF2985, and Membrane transport protein: COLO4_38184, COLO4_34987, COLO4_34959, COLO4_34643, COLO4_34049, COLO4_33614, COLO4_32683, COLO4_31740, COLO4_30973, COLO4_30845, COLO4_29229, COLO4_26462, COLO4_25820, COLO4_25714, COLO4_25543, COLO4_24106, COLO4_24023, COLO4_22203, COLO4_22174, COLO4_20885, COLO4_20582, COLO4_19222, COLO4_17785, COLO4_15000, COLO4_14430, COLO4_12847, COLO4_12238, COLO4_12002, COLO4_11896, COLO4_11390, COLO4_11389, COLO4_10442, COLO4_10431, COLO4_09892, COLO4_09413, COLO4_06268, COLO4_06156, COLO4_01864
Mixed, incl. Plant peroxidase, and Protein of unknown function DUF2985: COLO4_38184, COLO4_34959, COLO4_34643, COLO4_34049, COLO4_33614, COLO4_30845, COLO4_29229, COLO4_25714, COLO4_25543, COLO4_24106, COLO4_24023, COLO4_22203, COLO4_22174, COLO4_20885, COLO4_19222, COLO4_15000, COLO4_14430, COLO4_12847, COLO4_12002, COLO4_11896, COLO4_11390, COLO4_11389, COLO4_10442, COLO4_10431, COLO4_09892, COLO4_09413, COLO4_06268, COLO4_06156, COLO4_01864
Mostly uncharacterized, incl. Protein of unknown function DUF2985, and Membrane transport protein: COLO4_38184, COLO4_34643, COLO4_34049, COLO4_33614, COLO4_29229, COLO4_25714, COLO4_25543, COLO4_24023, COLO4_22203, COLO4_14430, COLO4_12847, COLO4_11896, COLO4_11390, COLO4_10431, COLO4_09892, COLO4_06156, COLO4_01864
Mostly uncharacterized, incl. Protein of unknown function DUF2985, and Protein PIN-LIKES 2/6: COLO4_34643, COLO4_33614, COLO4_29229, COLO4_25714, COLO4_25543, COLO4_22203, COLO4_14430, COLO4_12847, COLO4_11390, COLO4_09892, COLO4_06156
Mixed, incl. Protein of unknown function DUF2985, and Protein PIN-LIKES 2/6: COLO4_34643, COLO4_22203, COLO4_14430, COLO4_11390, COLO4_06156
Blue (type 1) copper protein, binding site, and Plant peroxidase: COLO4_38184, COLO4_34049, COLO4_11896, COLO4_10431, COLO4_01864
Mixed, incl. Transcriptional corepressor LEUNIG-like, and Non-membrane spanning protein tyrosine kinase activity: COLO4_34959, COLO4_20885, COLO4_12002, COLO4_11389, COLO4_10442, COLO4_06268
Mixed, incl. Protein of unknown function DUF2985, and Protein PIN-LIKES 2/6: COLO4_34987, COLO4_32683, COLO4_26462, COLO4_25820, COLO4_20582, COLO4_17785, COLO4_12238
Mixed, incl. RF2-like transcription factor, bZIP domain, and START domain: COLO4_28591, COLO4_11076, COLO4_09652, COLO4_09607, COLO4_07005
Positive regulation of response to water deprivation, and PAM2-containing protein CID1/CID2: COLO4_31436, COLO4_28672, COLO4_25842, COLO4_17906, COLO4_00010
Mixed, incl. AWPM-19-like, and Plantacyanin: COLO4_30966, COLO4_24077, COLO4_15992, COLO4_11876, COLO4_10207
Mostly uncharacterized, incl. protein-FAD linkage, and Drought induced 19 protein (Di19), zinc-binding: COLO4_34682, COLO4_26912, COLO4_19044, COLO4_18328, COLO4_14952, COLO4_14866, COLO4_13224, COLO4_12771, COLO4_12585, COLO4_12213, COLO4_11324, COLO4_10235, COLO4_09031, COLO4_00364
Mixed, incl. Drought induced 19 protein (Di19), zinc-binding, and Protein of unknown function (DUF1644): COLO4_34682, COLO4_26912, COLO4_19044, COLO4_13224, COLO4_12771
Mixed, incl. Mavicyanin, and CDCA7/CDA7L: COLO4_14952, COLO4_14866, COLO4_11324, COLO4_10235, COLO4_09031
Mixed, incl. Aluminium activated malate transporter, and C2H2-type zinc-finger protein AZF1/2/3-like: COLO4_23415, COLO4_21079, COLO4_19308, COLO4_11559, COLO4_07895
Mixed, incl. Phenotypic switching, and CARP motif: COLO4_36550, COLO4_30528, COLO4_25923, COLO4_14321, COLO4_10861
Mostly uncharacterized, incl. WUSCHEL-related homeobox 13-like, and LysM and putative peptidoglycan-binding domain-containing protein 1-4: COLO4_35402, COLO4_31781, COLO4_30436, COLO4_26322, COLO4_22742, COLO4_22552, COLO4_19417, COLO4_16616, COLO4_13460, COLO4_13456, COLO4_11306
Mixed, incl. Senescence regulator, and In StAR and phosphatidylcholine transfer protein: COLO4_31781, COLO4_30436, COLO4_19417, COLO4_16616, COLO4_11306
Mostly uncharacterized, incl. Endosulphine, and Protein WAVE-DAMPENED 2-like: COLO4_38044, COLO4_37823, COLO4_37326, COLO4_34878, COLO4_34671, COLO4_34659, COLO4_18351, COLO4_17897, COLO4_16559, COLO4_15381, COLO4_14949, COLO4_13411, COLO4_12244, COLO4_11346, COLO4_10853, COLO4_06677, COLO4_04639
Mixed, incl. Endosulphine, and Powdery mildew resistance protein, RPW8 domain: COLO4_34878, COLO4_34659, COLO4_18351, COLO4_16559, COLO4_11346, COLO4_04639
Mixed, incl. Protein WAVE-DAMPENED 2-like, and Protein of unknown function DUF1644: COLO4_34671, COLO4_17897, COLO4_15381, COLO4_14949, COLO4_13411, COLO4_12244, COLO4_10853, COLO4_06677
Mostly uncharacterized, incl. BRO1 domain, and Protein of unknown function (DUF1644): COLO4_35405, COLO4_35186, COLO4_34932, COLO4_28417, COLO4_20478, COLO4_19532, COLO4_19530, COLO4_19531, COLO4_18506, COLO4_15707, COLO4_13330, COLO4_10170, COLO4_09808, COLO4_04327
Mixed, incl. Protein of unknown function (DUF1644), and Negative regulation of defense response to bacterium: COLO4_35405, COLO4_35186, COLO4_34932, COLO4_19532, COLO4_19531, COLO4_15707, COLO4_04327
Mixed, incl. PAM2-containing protein CID1/CID2, and Cyclin-dependent kinase inhibitor: COLO4_32674, COLO4_27200, COLO4_21285, COLO4_14951, COLO4_14947, COLO4_09971
Mixed, incl. Rho GTPase activation protein, and Blue (type 1) copper protein, binding site: COLO4_37623, COLO4_37395, COLO4_35786, COLO4_35204, COLO4_31252, COLO4_30924, COLO4_29701, COLO4_28741, COLO4_25619, COLO4_23189, COLO4_20001, COLO4_15041, COLO4_12962, COLO4_09087, COLO4_09088, COLO4_08310, COLO4_08040, COLO4_07394
Mixed, incl. Mavicyanin, and Peptidase S54, rhomboid: COLO4_37395, COLO4_35786, COLO4_23189, COLO4_20001, COLO4_15041, COLO4_12962, COLO4_09087, COLO4_09088, COLO4_08310, COLO4_07394
Mavicyanin, and Agenet-like domain: COLO4_23189, COLO4_20001, COLO4_12962, COLO4_09087, COLO4_08310
